A KEGG organism pathway
Organism: Streptomyces collinus (Prokaryotes > Bacteria > Actinomycetota > Streptomyces)
Derived from the reference map by orthology, which does not show that the pathway is active here.
Only part of this genome's gene assignments is listed here.

[Genes]
- B446_31275: isocitrate dehydrogenase [K00031; EC 1.1.1.42]
- B446_01125: acyl-CoA dehydrogenase [K00232; EC 1.3.3.6]
- B446_03465: acyl-CoA oxidase [K00232; EC 1.3.3.6]
- B446_34170: acyl-CoA dehydrogenase [K00232; EC 1.3.3.6]
- B446_30745: D-amino acid oxidase [K00273; EC 1.4.3.3]
- B446_03400: flavoprotein [K00803; EC 2.5.1.26]
- B446_14655: hydroxymethylglutaryl-CoA lyase [K01640; EC 4.1.3.4]
- B446_30700: fatty acid-CoA racemase [K01796; EC 5.1.99.4]
- B446_03290: AMP-binding synthetase [K01897; EC 6.2.1.3]
- B446_04170: long-chain-fatty-acid-CoA ligase [K01897; EC 6.2.1.3]
- B446_04750: long-chain-fatty-acid--CoA ligase [K01897; EC 6.2.1.3]
- B446_08775: acyl-CoA synthetase [K01897; EC 6.2.1.3]
- B446_11175: acyl-CoA synthetase [K01897; EC 6.2.1.3]
- B446_13235: long-chain fatty-acid CoA ligase [K01897; EC 6.2.1.3]
- B446_13350: acyl-CoA ligase [K01897; EC 6.2.1.3]
- B446_21400: long-chain-fatty acid CoA ligase [K01897; EC 6.2.1.3]
- B446_30135: long-chain-fatty-acid-CoA ligase [K01897; EC 6.2.1.3]
- B446_31050: long-chain-fatty-acid-CoA ligase [K01897; EC 6.2.1.3]
- B446_24425: hypothetical protein [K03426; EC 3.6.1.22]
- B446_24525: bromoperoxidase-catalase [K03781; EC 1.11.1.6]
- B446_29140: catalase [K03781; EC 1.11.1.6]
- B446_13985: superoxide dismutase [K04564; EC 1.15.1.1]

The pathway described above: Peroxisome - Streptomyces collinus
KEGG pathway sci04146
Class: Cellular Processes > Transport and catabolism
